L-valine biosynthesis in Glutamicibacter mishrai

Class: Amino-acid biosynthesis. Proteins placed by automatic annotation (unreviewed entries).

Sub-pathway: L-valine from pyruvate
Step 1 of 4: acetolactate synthase (EC 2.2.1.6). Genes: D3791_14990 (A0A6H0SME0), ilvN (D3791_14995, A0A6H0SQP7)
  2 pyruvate + H(+) = (2S)-2-acetolactate + CO2 [RHEA:25249]
Step 2 of 4: ketol-acid reductoisomerase (NADP(+)) (EC 1.1.1.86); ketol-acid reductoisomerase [NAD(P)(+)] (EC 1.1.1.383). Genes: ilvC (D3791_15000, A0A6H0SLL9)
  (2R)-2,3-dihydroxy-3-methylbutanoate + NADP(+) = (2S)-2-acetolactate + NADPH + H(+) [RHEA:22068]
  (2R,3R)-2,3-dihydroxy-3-methylpentanoate + NADP(+) = (S)-2-ethyl-2-hydroxy-3-oxobutanoate + NADPH + H(+) [RHEA:13493]
Step 3 of 4: dihydroxy-acid dehydratase (EC 4.2.1.9). Genes: ilvD (D3791_14740, A0A6H0SLC0), ilvD (D3791_14985, A0A6H0SPM9)
  (2R)-2,3-dihydroxy-3-methylbutanoate = 3-methyl-2-oxobutanoate + H2O [RHEA:24809]
  (2R,3R)-2,3-dihydroxy-3-methylpentanoate = (S)-3-methyl-2-oxopentanoate + H2O [RHEA:27694]
Step 4 of 4: branched-chain-amino-acid transaminase (EC 2.6.1.42). Genes: D3791_15135 (A0A6H0SLZ2)
  L-leucine + 2-oxoglutarate = 4-methyl-2-oxopentanoate + L-glutamate [RHEA:18321]
  L-isoleucine + 2-oxoglutarate = (S)-3-methyl-2-oxopentanoate + L-glutamate [RHEA:24801]
  L-valine + 2-oxoglutarate = 3-methyl-2-oxobutanoate + L-glutamate [RHEA:24813]
